AMP biosynthesis via salvage pathway in Fusarium floridanum

Class: Purine metabolism. Proteins placed by automatic annotation (unreviewed entries).

Sub-pathway: AMP from adenine
Step 1 of 1: adenine phosphoribosyltransferase (EC 2.4.2.7). Genes: CEP51_011222 (A0A428RC16)
  AMP + diphosphate = 5-phospho-alpha-D-ribose 1-diphosphate + adenine [RHEA:16609]

Not placed at a step:
Other members. Genes: CEP51_006431 (A0A428RSU5)
